A KEGG organism pathway
Organism: Oryctolagus cuniculus (rabbit) (Eukaryotes > Animals > Mammals > Lagomorpha)
Derived from the reference map by orthology, which does not show that the pathway is active here.

Interactions and regulation (reference wiring, genes placed by orthology)
  SORBS1 binds FLOT2/FLOT1.
  RAPGEF1 binds CBL/CBLB.
  RAPGEF1 activates RHOQ.
  CRKL activates RHOQ.
  EXOC7/100340957 [EXOC7] binds RHOQ.
  EXOC7/100340957 [EXOC7] acts indirectly on SLC2A4.
  SLC2A4 is linked to D-Glucose (relation type not given).
  TRIP10 binds RHOQ.
  TRIP10 acts indirectly on SLC2A4.
  SOCS1 group (SOCS1, SOCS2, SOCS3, SOCS4) inhibits INSR by dephosphorylation.
  INSR activates SH2B2, CBL/CBLB, SHC1/SHC3/SHC4 and IRS1 group (IRS1, IRS2, IRS4, 100339305 [IRS3]) by phosphorylation.
  SH2B2 activates and inhibits CBL/CBLB.
  IRS1 group activates GRB2 and PIK3CA group (PIK3CA, PIK3CB, PIK3CD, PIK3R3, PIK3R1).
  PIK3CA group activates PRKCZ/PRKCI, PDPK1 and the complex of 103346553 [RAPTOR]/127482734 [RAPTOR] + MTOR via Phosphatidylinositol-3,4,5-trisphosphate.
  PRKCZ/PRKCI indirectly activates SLC2A4.
  PRKCZ/PRKCI acts indirectly on SREBF1.
  SREBF1 indirectly activates ACACA/ACACB, PKLR and HK2 group (HK2, HK1, HK3, HKDC1, GCK, 103351328 [HK], 127488764 [HK]).
  PDPK1 activates AKT2/AKT3/AKT1 and RPS6KB1/RPS6KB2 by phosphorylation.
  PDPK1 activates PRKCZ/PRKCI by phosphorylation.
  AKT2/AKT3/AKT1 activates PDE3B and the complex of 103346553 [RAPTOR]/127482734 [RAPTOR] + MTOR by phosphorylation.
  AKT2/AKT3/AKT1 inhibits FOXO1, GSK3B, BAD and TSC2 by phosphorylation.
  AKT2/AKT3/AKT1 acts indirectly on PPP1CA group (PPP1CA, PPP1CB, PPP1CC, PPP1R3A, PPP1R3E, PPP1R3C, PPP1R3B, PPP1R3F) and SLC2A4.
  GSK3B inhibits GYS1/GYS2 by phosphorylation.
  GYS1/GYS2 activates Starch.
  FOXO1 dissociates from PPARGC1A.
  FOXO1 induces expression of G6PC1/G6PC2/G6PC3, FBP2/FBP1 and PCK2.
  PPP1CA group inhibits PHKG1 group (PHKG1, PHKG2, CALML4, CALM1, CALM2, CALM3, PHKB, PHKA2, PHKA1, 100347856 [CALM], 103345165 [CALM]) by dephosphorylation.
  PPP1CA group activates GYS1/GYS2 by dephosphorylation.
  PHKG1 group activates PYGM/PYGB/PYGL by phosphorylation.
  PYGM/PYGB/PYGL inhibits Starch.
  PDE3B inhibits 3',5'-Cyclic AMP.
  3',5'-Cyclic AMP activates PRKACA group (PRKACA, PRKACB, PRKAR2A, PRKAR2B, PRKAR1A).
  PRKACA group activates LIPE by phosphorylation.
  The complex of 103346553 [RAPTOR]/127482734 [RAPTOR] + MTOR activates RPS6KB1/RPS6KB2 by phosphorylation.
  The complex of 103346553 [RAPTOR]/127482734 [RAPTOR] + MTOR inhibits EIF4EBP1 by phosphorylation.
  EIF4EBP1 inhibits EIF4E/EIF4E2/EIF4E1B.
  RPS6KB1/RPS6KB2 activates RPS6 group (RPS6, 100339133 [RP-S6e], 100339973 [RP-S6e], 100343251 [RP-S6e], 100346495 [RP-S6e], 100348810 [RP-S6e], 108175483 [RP-S6e], 108178879 [RP-S6e], 127487210 [RP-S6e]).
  GRB2 activates SOS2/SOS1.
  SOS2/SOS1 activates HRAS group (HRAS, KRAS, NRAS, 127489236 [KRAS]).
  HRAS group activates BRAF/RAF1/ARAF.
  BRAF/RAF1/ARAF activates MAP2K1/127489461 [MAP2K1] by phosphorylation.
  MAP2K1/127489461 [MAP2K1] activates MAPK1/MAPK3 by phosphorylation.
  MAPK1/MAPK3 activates MKNK1/MKNK2 and ELK1 by phosphorylation.
  MKNK1/MKNK2 activates EIF4E/EIF4E2/EIF4E1B by phosphorylation.
  SHC1/SHC3/SHC4 activates GRB2.
  PTPN1 inhibits INSR and IRS1 group by dephosphorylation.
  INPPL1 inhibits Phosphatidylinositol-3,4,5-trisphosphate.
  INPP5A inhibits Phosphatidylinositol-3,4,5-trisphosphate.
  PRKAA2 group (PRKAA2, PRKAA1, PRKAB2, PRKAB1, PRKAG3, PRKAG2, PRKAG1) inhibits ACACA/ACACB by phosphorylation.
  MAPK10/MAPK9/MAPK8 inhibits IRS1 group by phosphorylation.
  IKBKB inhibits IRS1 group by phosphorylation.
  PTPRF inhibits INSR and IRS1 group by dephosphorylation.
  PTPRF acts indirectly on SHC1/SHC3/SHC4.
  The complex of TSC2 + TSC1 inhibits RHEB.
  RHEB activates the complex of 103346553 [RAPTOR]/127482734 [RAPTOR] + MTOR.

Genes
  GYS1 (100008660): glycogen synthase 1 [K00693; EC 2.4.1.11]
  PRKAR2A (100008702): cAMP-dependent protein kinase regulator [K04739]
  PRKACA (100008815): protein kinase cAMP-activated catalytic subunit alpha [K04345; EC 2.7.11.11]
  FBP2 (100008853): fructose-bisphosphatase 2 [K03841; EC 3.1.3.11]
  FBP1 (100008863): fructose-bisphosphatase 1 [K03841; EC 3.1.3.11]
  INSR (100008911): insulin receptor [K04527; EC 2.7.10.1]
  PYGM (100008972): glycogen phosphorylase, muscle associated [K00688; EC 2.4.1.1]
  PHKB (100009137): phosphorylase kinase regulatory subunit beta [K07190]
  PPP1R3A (100009140): protein phosphatase 1 regulatory subunit 3A [K07189]
  RPS6KB1 (100009260): ribosomal protein S6 kinase B1 [K04688; EC 2.7.11.1]
  PHKG1 (100009297): phosphorylase kinase catalytic subunit gamma 1 [K00871; EC 2.7.11.19]
  PPP1CA (100009298): protein phosphatase 1 catalytic subunit alpha [K06269; EC 3.1.3.16]
  MAP2K1 (100009316): mitogen-activated protein kinase kinase 1 [K04368; EC 2.7.12.2]
  EIF4E (100009338): eukaryotic translation initiation factor 4E [K03259]
  PRKAR2B (100009350): cAMP-dependent protein kinase regulator [K04739]
  PRKCZ (100009538): protein kinase [K18952; EC 2.7.11.13]
  PPP1CB (100009587): protein phosphatase 1 catalytic subunit beta [K06269; EC 3.1.3.16]
  SLC2A4 (100037710): solute carrier family 2 member 4 [K07191]
  PRKAR1A (100125979): cAMP-dependent protein kinase regulator [K04739]
  PCK2 (100144341): phosphoenolpyruvate carboxykinase 2, mitochondrial [K01596; EC 4.1.1.32]
  PHKA2 (100190898): phosphorylase kinase regulatory subunit alpha 2 [K07190]
  G6PC1 (100303766): glucose-6-phosphatase catalytic subunit [K01084; EC 3.1.3.9]
  PHKA1 (100303771): phosphorylase kinase regulatory subunit alpha 1 [K07190]
  PIK3CA (100337822): phosphatidylinositol-4,5-bisphosphate 3-kinase catalytic subunit alpha [K00922; EC 2.7.1.153]
  MAPK10 (100337999): mitogen-activated protein kinase 10 [K04440; EC 2.7.11.24]
  HK2 (100338214): hexokinase 2 [K00844; EC 2.7.1.1]
  RPS6 (100338367): ribosomal protein S6 [K02991]
  TSC1 (100338695): tuberous sclerosis 1 [K07206]
  EIF4EBP1 (100338850): eukaryotic translation initiation factor 4E binding protein 1 [K07205]
  100339133: 40S ribosomal protein S6 [K02991]
  100339305: insulin receptor substrate 1 [K17445]
  ACACB (100339362): acetyl-CoA carboxylase beta [K01946; EC 6.4.1.2, 6.3.4.14, 2.1.3.15]
  INPPL1 (100339369): inositol polyphosphate phosphatase like 1 [K15909; EC 3.1.3.86]
  SOCS1 (100339386): suppressor of cytokine signaling 1 [K04694]
  PPP1R3E (100339759): protein phosphatase 1 regulatory subunit 3A/B/C/D/E [K07189]
  MKNK1 (100339910): MAP kinase interacting serine/threonine kinase 1 [K04372; EC 2.7.11.1]
  LIPE (100339941): lipase E, hormone sensitive type [K07188; EC 3.1.1.79]
  100339973: 40S ribosomal protein S6-like [K02991]
  IRS1 (100339981): insulin receptor substrate 1 [K16172]
  PRKAB2 (100340412): protein kinase AMP-activated non-catalytic subunit beta 2 [K07199]
  ARAF (100340437): A-Raf proto-oncogene, serine/threonine kinase [K08845; EC 2.7.11.1]
  PPP1R3C (100340598): protein phosphatase 1 regulatory subunit 3A/B/C/D/E [K07189]
  PRKAA2 (100340670): protein kinase AMP-activated catalytic subunit alpha 2 [K07198; EC 2.7.11.31]
  HK1 (100340945): hexokinase 1 [K00844; EC 2.7.1.1]
  ELK1 (100340952): ELK1, ETS transcription factor [K04375]
  100340957: exocyst complex component 7 [K07195]
  HK3 (100340994): hexokinase 3 [K00844; EC 2.7.1.1]
  GCK (100341946): glucokinase [K12407; EC 2.7.1.2]
  PRKACB (100342212): protein kinase cAMP-activated catalytic subunit beta [K04345; EC 2.7.11.11]
  CRKL (100342327): CRK like proto-oncogene, adaptor protein [K04438]
  PYGB (100342407): glycogen phosphorylase [K00688; EC 2.4.1.1]
  GRB2 (100342500): growth factor receptor bound protein 2 [K04364]
  CBL (100342595): Cbl proto-oncogene [K04707; EC 2.3.2.27]
  MAPK9 (100342664): mitogen-activated protein kinase 9 [K04440; EC 2.7.11.24]
  SHC1 (100342812): SHC adaptor protein 1 [K06279]
  AKT2 (100342852): AKT serine/threonine kinase 2 [K04456; EC 2.7.11.1]
  100343251: 40S ribosomal protein S6-like [K02991]
  FLOT2 (100344093): flotillin-2 isoform X1 [K07192]
  NRAS (100344241): neuroblastoma RAS viral oncogene homolog [K07828]
  HKDC1 (100345105): hexokinase domain containing 1 [K00844; EC 2.7.1.1]
  PIK3CB (100345181): phosphatidylinositol-4,5-bisphosphate 3-kinase catalytic subunit beta [K00922; EC 2.7.1.153]
  PIK3R3 (100345250): phosphatidylinositol 3-kinase regulatory subunit gamma [K02649]
  CALML4 (100345526): calmodulin like 4 [K02183]
  G6PC2 (100345755): glucose-6-phosphatase catalytic subunit 2 [K01084; EC 3.1.3.9]
  SOS2 (100346391): SOS Ras/Rho guanine nucleotide exchange factor 2 [K03099]
  100346495: 40S ribosomal protein S6-like [K02991]
  MAPK8 (100346929): mitogen-activated protein kinase 8 [K04440; EC 2.7.11.24]
  MAPK1 (100347345): mitogen-activated protein kinase 1 [K04371; EC 2.7.11.24]
  RAF1 (100347407): Raf-1 proto-oncogene, serine/threonine kinase [K04366; EC 2.7.11.1]
  PYGL (100347428): glycogen phosphorylase L [K00688; EC 2.4.1.1]
  KRAS (100347487): KRAS proto-oncogene, GTPase [K07827]
  100347856: calmodulin-like protein 3 [K02183]
  PDPK1 (100347954): 3-phosphoinositide dependent protein kinase 1 [K06276; EC 2.7.11.1]
  EIF4E2 (100348102): eukaryotic translation initiation factor 4E family member 2 [K03259]
  RHEB (100348492): Ras homolog enriched in brain [K07208]
  MAPK3 (100348561): mitogen-activated protein kinase 3 [K04371; EC 2.7.11.24]
  PRKCI (100348584): protein kinase [K06069; EC 2.7.11.13]
  PIK3CD (100348663): phosphatidylinositol-4,5-bisphosphate 3-kinase catalytic subunit delta [K00922; EC 2.7.1.153]
  PRKAB1 (100348780): protein kinase AMP-activated non-catalytic subunit beta 1 [K07199]
  100348810: 40S ribosomal protein S6-like [K02991]
  GSK3B (100348842): glycogen synthase kinase 3 beta [K03083; EC 2.7.11.26]
  PPARGC1A (100349219): PPARG coactivator 1 alpha [K07202]
  CALM1 (100350107): calmodulin 1 [K02183]
  SHC4 (100350676): SHC adaptor protein 4 [K17449]
  PPP1R3B (100351041): protein phosphatase 1 regulatory subunit 3A/B/C/D/E [K07189]
  TSC2 (100351640): tuberous sclerosis 2 [K07207]
  BRAF (100351964): B-Raf proto-oncogene, serine/threonine kinase [K04365; EC 2.7.11.1]
  CALM2 (100352392): calmodulin 2 [K02183]
  PRKAG3 (100352581): protein kinase AMP-activated non-catalytic subunit gamma 3 [K07200]
  PDE3B (100352820): phosphodiesterase 3B [K13296; EC 3.1.4.17]
  GYS2 (100352840): glycogen synthase 2 [K00693; EC 2.4.1.11]
  PPP1CC (100353054): protein phosphatase 1 catalytic subunit gamma [K06269; EC 3.1.3.16]
  PRKAG2 (100353180): protein kinase AMP-activated non-catalytic subunit gamma 2 [K07200]
  AKT3 (100353706): AKT serine/threonine kinase 3 [K04456; EC 2.7.11.1]
  SORBS1 (100353957): sorbin and SH3 domain-containing protein 1 isoform X1 [K06086]
  SHC3 (100353992): SHC adaptor protein 3 [K17448]
  SOCS2 (100354019): suppressor of cytokine signaling 2 [K04695]
  PTPRF (100354193): receptor-type tyrosine-protein phosphatase F isoform X1 [K05695; EC 3.1.3.48]
  EIF4E1B (100354512): eukaryotic translation initiation factor 4E family member 1B [K03259]
  PTPN1 (100354834): tyrosine-protein phosphatase non-receptor type 1 [K05696; EC 3.1.3.48]
  CALM3 (100354905): calmodulin 3 [K02183]
  PKLR (100355056): pyruvate kinase, liver and RBC [K12406; EC 2.7.1.40]
  CBLB (100355469): Cbl proto-oncogene [K22517; EC 2.3.2.27]
  PHKG2 (100355661): phosphorylase kinase catalytic subunit gamma 2 [K00871; EC 2.7.11.19]
  ACACA (100355970): acetyl-CoA carboxylase alpha [K11262; EC 6.4.1.2, 6.3.4.14, 2.1.3.15]
  EXOC7 (100355995): exocyst complex component 7 isoform X2 [K07195]
  MTOR (100356164): mechanistic target of rapamycin [K07203; EC 2.7.11.1]
  IKBKB (100356401): inhibitor of nuclear factor kappa [K07209; EC 2.7.11.10]
  PRKAG1 (100356542): protein kinase AMP-activated non-catalytic subunit gamma 1 [K07200]
  SOS1 (100356615): SOS Ras/Rac guanine nucleotide exchange factor 1 [K03099]
  SOCS4 (100357417): suppressor of cytokine signaling 4 [K04697]
  PPP1R3F (100357774): protein phosphatase 1 regulatory subunit 3F [K17453]
  PIK3R1 (100357841): phosphoinositide-3-kinase regulatory subunit 1 [K02649]
  RAPGEF1 (100358044): Rap guanine nucleotide exchange factor 1 [K06277]
  PRKAA1 (100358166): protein kinase AMP-activated catalytic subunit alpha 1 [K07198; EC 2.7.11.31]
  FOXO1 (100358471): forkhead box O1 [K07201]
  SH2B2 (100358497): SH2B adapter protein 2 [K07193]
  BAD (100358587): BCL2 associated agonist of cell death [K02158]
  G6PC3 (100358721): glucose-6-phosphatase catalytic subunit 3 [K01084; EC 3.1.3.9]
  FLOT1 (100358951): flotillin-1 isoform X1 [K07192]
  103345165: calmodulin-like protein 3 [K02183]
  SREBF1 (103346501): sterol regulatory element binding transcription factor 1 [K07197]
  103346553: regulatory-associated protein of mTOR [K07204]
  SOCS3 (103346588): suppressor of cytokine signaling 3 [K04696]
  TRIP10 (103346960): cdc42-interacting protein 4 isoform X1 [K07196]
  INPP5A (103347071): type I inositol 1 [K01106; EC 3.1.3.56]
  IRS2 (103349113): insulin receptor substrate 2 [K07187]
  103351328: hexokinase-1-like [K00844; EC 2.7.1.1]
  IRS4 (103351932): insulin receptor substrate 4 [K17446]
  108175483: 40S ribosomal protein S6-like [K02991]
  RHOQ (108176358): rho-related GTP-binding protein RhoQ [K07194]
  108178879: 40S ribosomal protein S6 [K02991]
  127482734: regulatory-associated protein of mTOR [K07204]
  RPS6KB2 (127484730): ribosomal protein S6 kinase beta-2 isoform X1 [K04688; EC 2.7.11.1]
  AKT1 (127486116): RAC-alpha serine/threonine-protein kinase isoform X1 [K04456; EC 2.7.11.1]
  HRAS (127486605): GTPase HRas isoform X1 [K02833]
  MKNK2 (127486621): MAP kinase-interacting serine/threonine-protein kinase 2 [K04372; EC 2.7.11.1]
  127487210: 40S ribosomal protein S6-like [K02991]
  127488764: hexokinase-1-like [K00844; EC 2.7.1.1]
  127489236: GTPase KRas-like [K07827]
  127489461: LOW QUALITY PROTEIN: dual specificity mitogen-activated protein kinase kinase 1-like [K04368; EC 2.7.12.2]

Compounds on the reference map, across all species
D-Glucose; Starch; 3',5'-Cyclic AMP; Phosphatidylinositol-3,4,5-trisphosphate

Name of this pathway: Insulin signaling pathway - Oryctolagus cuniculus (rabbit)
KEGG pathway ocu04910
Class: Organismal Systems > Endocrine system

Insulin binding to its receptor results in the tyrosine phosphorylation of insulin receptor substrates (IRS) by the insulin receptor tyrosine kinase (INSR). This allows association of IRSs with the regulatory subunit of phosphoinositide 3-kinase (PI3K). PI3K activates 3-phosphoinositide-dependent protein kinase 1 (PDK1), which activates Akt, a serine kinase. Akt in turn deactivates glycogen synthase kinase 3 (GSK-3), leading to activation of glycogen synthase (GYS) and thus glycogen synthesis. Activation of Akt also results in the translocation of GLUT4 vesicles from their intracellular pool to the plasma membrane, where they allow uptake of glucose into the cell. Akt also leads to mTOR-mediated activation of protein synthesis by eIF4 and p70S6K. The translocation of GLUT4 protein is also elicited through the CAP/Cbl/TC10 pathway, once Cbl is phosphorylated by INSR. Other signal transduction proteins interact with IRS including GRB2. GRB2 is part of the cascade including SOS, RAS, RAF and MEK that leads to activation of mitogen-activated protein kinase (MAPK) and mitogenic responses in the form of gene transcription. SHC is another substrate of INSR. When tyrosine phosphorylated, SHC associates with GRB2 and can thus activate the RAS/MAPK pathway independently of IRS-1.

Related pathways
  Glycolysis / Gluconeogenesis; Fatty acid biosynthesis; Starch and sucrose metabolism; MAPK signaling pathway; Phosphatidylinositol signaling system; Apoptosis

References
  Ogawa W and Kasuga M. [Mechanism of insulin action and diabetes mellitus] Seikagaku 75:1332-44 (2003)
  Bevan P. Insulin signalling. J Cell Sci 114:1429-30 (2001)
  Kanzaki M and Pessin JE. Insulin signaling: GLUT4 vesicles exit via the exocyst. Curr Biol 13:R574-6 (2003) doi:10.1016/S0960-9822(03)00478-0
  Moodie SA et al. Identification of the APS protein as a novel insulin receptor substrate. J Biol Chem 274:11186-93 (1999) doi:10.1074/jbc.274.16.11186
  Gual P et al. Positive and negative regulation of insulin signaling through IRS-1 phosphorylation. Biochimie 87:99-109 (2005) doi:10.1016/j.biochi.2004.10.019
  Le Good JA et al. Protein kinase C isotypes controlled by phosphoinositide 3-kinase through the protein kinase PDK1. Science 281:2042-5 (1998) PMID:9748166
  Saltiel AR and Kahn CR. Insulin signalling and the regulation of glucose and lipid metabolism. Nature 414:799-806 (2001) doi:10.1038/414799a
  Inoki K et al. Dysregulation of the TSC-mTOR pathway in human disease. Nat Genet 37:19-24 (2005) doi:10.1038/ng1494
  Ruggero D and Sonenberg N. The Akt of translational control. Oncogene 24:7426-34 (2005) doi:10.1038/sj.onc.1209098
  Nave BT et al. Mammalian target of rapamycin is a direct target for protein kinase B: identification of a convergence point for opposing effects of insulin and amino-acid deficiency on protein translation. Biochem J 344 Pt 2:427-31 (1999) doi:10.1042/bj3440427
  Pullen N et al. Phosphorylation and activation of p70s6k by PDK1. Science 279:707-10 (1998) PMID:9445476
  Ogawa W et al. Role of binding proteins to IRS-1 in insulin signalling. Mol Cell Biochem 182:13-22 (1998) PMID:9609110
  Ceresa BP and Pessin JE. Insulin regulation of the Ras activation/inactivation cycle. Mol Cell Biochem 182:23-9 (1998) PMID:9609111
  Pollak MN et al. Insulin-like growth factors and neoplasia. Nat Rev Cancer 4:505-18 (2004) doi:10.1038/nrc1387
  Datta SR et al. Akt phosphorylation of BAD couples survival signals to the cell-intrinsic death machinery. Cell 91:231-41 (1997) PMID:9346240
  Ferre P and Foufelle F. SREBP-1c transcription factor and lipid homeostasis: clinical perspective. Horm Res 68:72-82 (2007) doi:10.1159/000100426
  Raghow R et al. SREBPs: the crossroads of physiological and pathological lipid homeostasis. Trends Endocrinol Metab 19:65-73 (2008) doi:10.1016/j.tem.2007.10.009
  Clement S et al. The lipid phosphatase SHIP2 controls insulin sensitivity. Nature 409:92-7 (2001) doi:10.1038/35051094
  Backers K et al. The termination of PI3K signalling by SHIP1 and SHIP2 inositol 5-phosphatases. Adv Enzyme Regul 43:15-28 (2003) doi:10.1016/S0065-2571(02)00043-2
